Organism: Iodobacter fluviatilis. Proteins placed by automatic annotation (unreviewed entries).

Sub-pathway: phosphatidylglycerol from CDP-diacylglycerol
Step 2 of 2: phosphatidylglycerophosphatase (EC 3.1.3.27). Genes: C1H71_00260 (A0A7G3G4G7)
  a 1,2-diacyl-sn-glycero-3-phospho-(1'-sn-glycero-3'-phosphate) + H2O = a 1,2-diacyl-sn-glycero-3-phospho-(1'-sn-glycerol) + phosphate [RHEA:33751]

Pathway: phosphatidylglycerol biosynthesis (phospholipid metabolism) in Iodobacter fluviatilis.
